EMBL GEMs Desulfopila aestuarii DSM 18488: Methylglyoxal Metabolism
Organism: Desulfopila aestuarii DSM 18488
3 reactions and 3 genes.
The model file names no subsystems; reactions are grouped by the subsystem or pathway that their identifiers have in BiGG, VMH, KEGG or MetaCyc, so a group may be only a fragment of its pathway.

1. Hydroxyacylglutathione hydrolase (GLYOX), EC 3.1.2.6
   H2O + (R)-S-Lactoylglutathione → Reduced glutathione + H+ + D-Lactate  (cytosol)
   Genes: WP_073613049.1 or WP_073613068.1

2. Methylglyoxal synthase (MGSA), EC 4.2.3.3
   Dihydroxyacetone phosphate → Methylglyoxal + Phosphate  (cytosol)
   Genes: none (spontaneous)

3. Aldose reductase (methylglyoxal) (ALR2), EC 1.1.1.-
   H+ + Methylglyoxal + NADPH → Acetol + NADP+  (cytosol)
   Genes: WP_073613869.1

Genes: WP_073613869.1, WP_073613049.1, WP_073613068.1